Organism: Sulfurivirga caldicuralii. Proteins placed by automatic annotation (unreviewed entries).

Sub-pathway: (R)-pantoate from 3-methyl-2-oxobutanoate
Step 1 of 2: 3-methyl-2-oxobutanoate hydroxymethyltransferase (EC 2.1.2.11). Genes: panB (SAMN05443662_0790, A0A1N6EVF3)
  (6R)-5,10-methylene-5,6,7,8-tetrahydrofolate + 3-methyl-2-oxobutanoate + H2O = 2-dehydropantoate + (6S)-5,6,7,8-tetrahydrofolate [RHEA:11824]

Sub-pathway: beta-alanine from L-aspartate
Step 1 of 1: aspartate 1-decarboxylase (EC 4.1.1.11). Genes: panD (SAMN05443662_1100, A0A1N6FJ98)
  L-aspartate + H(+) = beta-alanine + CO2 [RHEA:19497]

Sub-pathway: (R)-pantothenate from (R)-pantoate and beta-alanine
Step 1 of 1: pantoate--beta-alanine ligase (AMP-forming) (EC 6.3.2.1). Genes: panC (SAMN05443662_0791, A0A1N6EVL2)
  (R)-pantoate + beta-alanine + ATP = (R)-pantothenate + AMP + diphosphate + H(+) [RHEA:10912]

Pathway: (R)-pantothenate biosynthesis (cofactor biosynthesis) in Sulfurivirga caldicuralii.
